Oxylipin biosynthesis in Morella rubra

Class: Lipid metabolism. Proteins placed by automatic annotation (unreviewed entries).

Other members. Genes: CJ030_MR8G021778 (A0A6A1UZR2), CJ030_MR7G010004 (A0A6A1V7D4), CJ030_MR6G013854 (A0A6A1VBX6), CJ030_MR5G023118 (A0A6A1VNG5), CJ030_MR3G026226 (A0A6A1W1Y7), CJ030_MR1G028619 (A0A6A1WHF8), CJ030_MR1G007058 (A0A6A1WSY1), CJ030_MR1G027731 (A0A6A1WWW5), CJ030_MR1G007062 (A0A6A1WZ34)
